A6IQ87
Organism: Rattus norvegicus (translated from human by orthology)
Identifier: A6IQ87

Regulation collected from pathway and interaction resources:
Binding partners, no direction known: Fra10ac1 [HPRD, SPIKE; PMID 16169070]; Hexd [HPRD, SPIKE; PMID 16169070, 17145710]; Sgsm2 [HPRD, SPIKE; PMID 16169070]